Polypeptide chain elongation in Georgenia ruanii

Class: Protein biosynthesis. Proteins placed by automatic annotation (unreviewed entries).

Other members. Genes: efp (GB882_08640, A0A7J9UW64)
